Organism: Pectinatus cerevisiiphilus. Proteins placed by automatic annotation (unreviewed entries).

Member: molybdopterin molybdotransferase (EC 2.10.1.1). Genes: EDC37_10855 (A0A4R3K7Q1)
  adenylyl-molybdopterin + molybdate = Mo-molybdopterin + AMP + H(+) [RHEA:35047]
Member: GTP 3',8-cyclase (EC 4.1.99.22). Genes: EDC37_10856 (A0A4R3K7Y9)
  GTP + AH2 + S-adenosyl-L-methionine = (8S)-3',8-cyclo-7,8-dihydroguanosine 5'-triphosphate + 5'-deoxyadenosine + L-methionine + A + H(+) [RHEA:49576]
Member: cyclic pyranopterin monophosphate synthase (EC 4.6.1.17). Genes: moaC (EDC37_10868, A0A4R3K814)
  (8S)-3',8-cyclo-7,8-dihydroguanosine 5'-triphosphate = cyclic pyranopterin phosphate + diphosphate [RHEA:49580]
Other members. Genes: EDC37_10866 (A0A4R3K7Z8)

Pathway: molybdopterin biosynthesis (cofactor biosynthesis) in Pectinatus cerevisiiphilus.
